# Glycerolipid metabolism - Cyclonatronum proteinivorum
KEGG pathway cprv00561
Organism: Cyclonatronum proteinivorum (Prokaryotes > Bacteria > Balneolota > Cyclonatronum)
Derived from the reference map by orthology, which does not show that the pathway is active here.
Class: Metabolism > Lipid metabolism

Acylglycerol degradation (module M00098, partly present):
1. Triacylglycerol => 1,2-Diacyl-sn-glycerol. Triacylglycerol + H2O <=> 1,2-Diacyl-sn-glycerol + Fatty acid (R02250, EC 3.1.1.3). Catalysed by triacylglycerol lipase: CYPRO_2952.
2. 1,2-Diacyl-sn-glycerol => 1-Acylglycerol. 1,2-Diacyl-sn-glycerol + H2O <=> 1-Acylglycerol + Fatty acid (R02687, EC 3.1.1.3). Catalysed by triacylglycerol lipase: CYPRO_2952.
3. 1-Acylglycerol => Glycerol. Reaction R01351. No gene is listed for this step.

Further reactions:
* 1-Acyl-sn-glycerol 3-phosphate => Phosphatidate. Phosphatidate + CoA <=> 1-Acyl-sn-glycerol 3-phosphate + Acyl-CoA (R02241, EC 2.3.1.51). Catalysed by 1-acyl-sn-glycerol-3-phosphate acyltransferase: CYPRO_2095.
* 1,2-Diacyl-sn-glycerol => Triacylglycerol. Triacylglycerol + CoA <=> 1,2-Diacyl-sn-glycerol + Acyl-CoA (R02251, EC 2.3.1.20). Catalysed by wax synthase / diacylglycerol O-acyltransferase: CYPRO_1051, CYPRO_0146.
* Glycerol => sn-Glycerol 3-phosphate. ATP + Glycerol <=> ADP + sn-Glycerol 3-phosphate (R00847, EC 2.7.1.30). Catalysed by glycerol kinase: CYPRO_3037.
* Acyl phosphate + sn-Glycerol 3-phosphate => 1-Acyl-sn-glycerol 3-phosphate. Acyl phosphate + sn-Glycerol 3-phosphate <=> 1-Acyl-sn-glycerol 3-phosphate + Orthophosphate (R12241, EC 2.3.1.275). Catalysed by acyl phosphate:glycerol-3-phosphate acyltransferase: CYPRO_0362.
* Glycerone => Glycerone phosphate. Phosphoenolpyruvate + Glycerone <=> Pyruvate + Glycerone phosphate (R01012, EC 2.7.1.121). Catalysed by phosphoenolpyruvate---glycerone phosphotransferase subunit DhaK: CYPRO_3033; phosphoenolpyruvate---glycerone phosphotransferase subunit DhaL: CYPRO_3032.
* D-Glyceraldehyde <=> D-Glycerate. D-Glyceraldehyde + NAD+ + H2O <=> D-Glycerate + NADH + H+ (R01752, EC 1.2.1.3). Catalysed by aldehyde dehydrogenase (NAD+): CYPRO_1155, CYPRO_2064.
* D-Glycerate => 2-Phospho-D-glycerate. D-Glycerate + ATP <=> 2-Phospho-D-glycerate + ADP (R08572, EC 2.7.1.165). Catalysed by glycerate 2-kinase: CYPRO_1634.
* Acyl-[acyl-carrier protein] => Acyl phosphate. Acyl-[acyl-carrier protein] + Orthophosphate <=> Acyl phosphate + Acyl-carrier protein (R12240, EC 2.3.1.274). Catalysed by phosphate acyltransferase: CYPRO_2289.
